Protein translocation > chloroplast > outer envelope TOC translocation system > regulatory kinase (KOG1)
Chenopodium quinoa, MapMan bin assignment (PLAZA 5.0)

Identifier: 23.1.2.6
Parent bin: Protein translocation > chloroplast > outer envelope TOC translocation system

Genes assigned to this bin (2):
- AUR62031530
- AUR62012409
